Path2Models BMID000000141179: Glycerolipid metabolism
Organism: Cryptosporidium parvum (strain Iowa II)
6 reactions and 7 genes.
The model assigns no subsystems; reactions are grouped by the KEGG pathway of their KEGG reaction, so a group may be only a fragment of its pathway. Arrows are two-way because the pipeline did not curate directions.

reaction | equation | compartment | EC | gene rule | PMID
acyl-CoA:1,2-diacyl-sn-glycerol O-acyltransferase | CoA + a triacylglycerol <=> acyl-CoA + 1,2-diacyl-sn-glycerol | intracellular | 2.3.1.20 | cgd2_1090 or MetaCyc_CGD2_1090_MONOMER | -
1,2-diacyl-sn-glycerol 3-phosphate phosphohydrolase | 1,2-diacyl-sn-glycerol + phosphate <=> a 1,2-diacylglycerol-3-phosphate + H2O | intracellular | 3.1.3.4, 3.1.3.81 | cgd3_3210 or cgd4_4340 | -
ATP:1,2-diacylglycerol 3-phosphotransferase | H(+) + a 1,2-diacylglycerol-3-phosphate + ADP <=> ATP + 1,2-diacyl-sn-glycerol | intracellular | 2.7.1.107 | cgd4_4340 or cgd3_3210 or MetaCyc_CGD4_4340_MONOMER or MetaCyc_CGD3_2630_MONOMER or MetaCyc_CGD8_2390_MONOMER | -
triacylglycerol acylhydrolase | H2O + a triacylglycerol <=> H(+) + 1,2-diacyl-sn-glycerol + fatty acid anion | intracellular | 3.1.1.3, 3.1.1.34, 3.1.1.79 | cgd2_1090 | -
acyl-CoA:1-acyl-sn-glycerol-3-phosphate 2-O-acyltransferase | a 1,2-diacylglycerol-3-phosphate + CoA <=> 1-acyl-sn-glycerol 3-phosphate + acyl-CoA | intracellular | 2.3.1.51 | - | -
acyl-CoA:sn-glycerol-3-phosphate 1-O-acyltransferase | CoA + 1-acyl-sn-glycerol 3-phosphate <=> acyl-CoA + sn-glycerol 3-phosphate(2-) | intracellular | 2.3.1.15 | - | -